N(7)-methylguanine-tRNA biosynthesis in Halomonas korlensis

Class: tRNA modification. Proteins placed by automatic annotation (unreviewed entries).

Member: tRNA (guanine(46)-N(7))-methyltransferase (EC 2.1.1.33). Genes: trmB (SAMN04487955_11544, A0A1I7K761)
  guanosine(46) in tRNA + S-adenosyl-L-methionine = N(7)-methylguanosine(46) in tRNA + S-adenosyl-L-homocysteine [RHEA:42708]
